Gluconeogenesis in Batrachochytrium dendrobatidis JAM81

Class: Carbohydrate biosynthesis. Proteins placed by automatic annotation (unreviewed entries).

Member: triose-phosphate isomerase (EC 5.3.1.1). Genes: BATDEDRAFT_90075 (F4P7E3)
  D-glyceraldehyde 3-phosphate = dihydroxyacetone phosphate [RHEA:18585]
Member: phosphoenolpyruvate carboxykinase (ATP) (EC 4.1.1.49). Genes: BATDEDRAFT_19595 (F4P350)
  oxaloacetate + ATP = phosphoenolpyruvate + ADP + CO2 [RHEA:18617]
Member: pyruvate carboxylase (EC 6.4.1.1). Genes: BATDEDRAFT_9370 (F4NXD2)
  hydrogencarbonate + pyruvate + ATP = oxaloacetate + ADP + phosphate + H(+) [RHEA:20844]
